Organism: Flagellimonas oceani. Proteins placed by automatic annotation (unreviewed entries).

Sub-pathway: heme A from heme O
Step 1 of 1: heme a synthase (EC 1.17.99.9). Genes: ctaA (GVT53_11395, A0A6G7J3A2)
  Fe(II)-heme o + 2 A + H2O = Fe(II)-heme a + 2 AH2 [RHEA:63388]

Pathway: heme A biosynthesis (porphyrin-containing compound metabolism) in Flagellimonas oceani.
